Organism: Stenotrophomonas tumulicola. Proteins placed by automatic annotation (unreviewed entries).

Member: S-methyl-5'-thioinosine phosphorylase (EC 2.4.2.44). Genes: H4O11_00655 (A0A7W3FJB0)
  S-methyl-5'-thioinosine + phosphate = 5-(methylsulfanyl)-alpha-D-ribose 1-phosphate + hypoxanthine [RHEA:30643]

Pathway: purine nucleoside salvage (purine metabolism) in Stenotrophomonas tumulicola.
